UMP biosynthesis via salvage pathway in Duncaniella freteri

Class: Pyrimidine metabolism. Proteins placed by automatic annotation (unreviewed entries).

Sub-pathway: UMP from uridine
Step 1 of 1: uridine/cytidine kinase (EC 2.7.1.48). Genes: EZ315_14570 (A0A4Z0V6W0)
  cytidine + ATP = CMP + ADP + H(+) [RHEA:24674]
  uridine + ATP = UMP + ADP + H(+) [RHEA:16825]
